Peptidoglycan recycling in Plasticicumulans acidivorans

Class: Cell wall biogenesis. Proteins placed by automatic annotation (unreviewed entries).

Member: anhydro-N-acetylmuramic acid kinase (EC 2.7.1.170). Genes: anmK (C7443_1143, A0A317MQF1)
  1,6-anhydro-N-acetyl-beta-muramate + ATP + H2O = N-acetyl-D-muramate 6-phosphate + ADP + H(+) [RHEA:24952]
Member: UDP-N-acetylmuramate L-alanyl-gamma-D-glutamyl-meso-2,6-diaminoheptanedioate ligase (EC 6.3.2.45). Genes: mpl (C7443_11828, A0A317MQN4)
  UDP-N-acetyl-alpha-D-muramate + L-alanyl-gamma-D-glutamyl-meso-2,6-diaminopimelate + ATP = UDP-N-acetyl-alpha-D-muramoyl-L-alanyl-gamma-D-glutamyl-meso-2,6-diaminopimelate + ADP + phosphate + H(+) [RHEA:29563]
Other members. Genes: nagZ (C7443_107102, A0A317MT61)
